EMBL GEMs Acinetobacter rudis DSM 24031: Exchange and demand reactions
Organism: Acinetobacter rudis DSM 24031
203 reactions.

Boundary reactions, extracellular space, both ways: (R)-Propane-1,2-diol; (S)-Propane-1,2-diol; D-Glucose; H2O; H+; 2-Phosphoglycolate; 3,4-Dihydroxybenzoate; 3,4-Dihydroxy-trans-cinnamate; 3,4-Dihydroxyphenylacetaldehyde; L-Leucine; 3 Hydroxyphenylacetic acid; 3-Methylbutanoic acid; 3-Oxoadipate; 4-Hydroxybenzoate; 4-Hydroxyphenylacetaldehyde; L-Alanine; Chloride; L-Arabinose; 4-Aminobutanoate; Acetoacetate; Acetaldehyde; Acetate; Choline; Cis-Aconitate; Phosphate; O-Acetyl-L-serine; Adenosine; Inosine; Ammonium; Adenine; Acetamide; Agmatine; 2-Oxoglutarate; L-Malate; D-Alanyl-D-alanine; L-Asparagine; L-Cysteine; D-Alanine; L-Glutamine; Glycine; L-Serine; L-Threonine; L-Arginine; Cys-Gly; N-Acetyl-D-glucosamine(anhydrous)N-Acetylmuramic acid; D Arabinose; Fe3+; L-Lysine; Ornithine; L-Aspartate; L-Phenylalanine; Arsenite; Arsenate; Potassium; L-Proline; Beta-Alanine; Methanol; R R 2 3 Butanediol; Butanesulfonate; Butyrate (n-C4:0); Benzyl alcohol; Benzoate; Calcium; N,N'-diacetylchitobiose; Citrate; Magnesium; Mn2+; Co2+; Zinc; Succinate; Formate; Cold adapted KDO(2)-lipid (A); Oxalate; CO2; Coniferol; Cytosine; Cu2+; O2; D-Cysteine; L-Glutamate; Cytidine; Diacetyl; Decanoate (n-C10:0); Dihydroxyacetone; D-Lactate; Dimethyl sulfide; Dimethyl sulfoxide; Dopamine; D-Serine; Phosphoethanolamine KDO(2)-lipid (A); D-Galacturonate; Ethanolamine; Ethanesulfonate; Ethanol; H2; Formaldehyde; Fe2+; Enterochelin; Fumarate; Sn-Glycero-3-phosphocholine; Sn-Glycero-3-phosphoethanolamine; Glycerophosphoglycerol; Sn-Glycero-3-phospho-1-inositol; Glycerophosphoserine; D-Galactose; Beta D-Galactose; Reduced glutathione; D-Gluconate; D-Glucuronate; Glycerol 3-phosphate; Glycine betaine; Glycerol 2-phosphate; Glycolate; Glycerol; Oxidized glutathione; Hydrogen peroxide; Guanine; Hydrogen sulfide; 3-hydroxycinnamic acid; Hexanesulfonate; L-Histidine; L-Homoserine; 4-Hydroxyphenylacetate; 3-(3-hydroxy-phenyl)propionate; Hypoxanthine; Hexanoate (n-C6:0); Taurine; Isobutyrate; Isocitrate; L-Isoleucine; Indole; Myo-Inositol; Isethionic acid; KDO(2)-lipid IV(A); Lactose; L-alanine-D-glutamate; L-alanine-L-glutamate; L-Lactate; D-Malate; Melibiose; L-Methionine; S-Methyl-L-methionine; Molybdate; Methanesulfonate; M-Xylene; Nitrous oxide; Nicotinate; NMN; Nitrite; Nitrate.
Boundary reactions, extracellular space, both ways: Nitric oxide; Uridine; Oxaloacetate; Undecaprenyl diphosphate galactose-rhamnose-mannose-abequose-acetyl; Octanoate (n-C8:0); Orotate; Phenylacetaldehyde; Phenylacetic acid; Phenethylamine; Propionate (n-C3:0); Phenylpropanoate; Phosphonate; L-Prolinylglycine; Putrescine; P-methyltoluene; Pyridoxamine; Pyridoxine; Pyruvate; Quinate; Sulfate; Urate; L-Tryptophan; L-Tyrosine; L-Valine; Spermidine; Urea; Salmochelin-S4; Shikimate; Sulfite; Sulfur; Sucrose; Sulfoacetate; Trans 4 Hydroxycinnamate; D-tartrate; Tetrathionate; Thiamin; Thymidine; Trimethylamine; Trimethylamine N-oxide; Toluene; Trehalose; Thiosulfate; Tyramine; Uracil; Xanthine; Xanthosine.
Boundary reactions, cytosol, leaves the system: 2-Octaprenyl-6-hydroxyphenol; P-Cresol; 5'-deoxyribose; Heme O; Lipoate (protein bound); Molybdate; Siroheme.